Phosphatidylethanolamine biosynthesis in Actinopolyspora lacussalsi subsp. righensis

Class: Phospholipid metabolism. Proteins placed by automatic annotation (unreviewed entries).

Sub-pathway: phosphatidylethanolamine from CDP-diacylglycerol
Step 2 of 2: phosphatidylserine decarboxylase (EC 4.1.1.65). Genes: psd (SAMN04487904_102135, A0A1I6Y1S3)
  a 1,2-diacyl-sn-glycero-3-phospho-L-serine + H(+) = a 1,2-diacyl-sn-glycero-3-phosphoethanolamine + CO2 [RHEA:20828]
